Threonine biosynthesis in Halomarina sp. BCD28

Genome GCF_024227715.1 (Euryarchaeota); 2 of 3 orthologous groups present.

- ThrB, Homoserine kinase (COG0083; EC 2.7.1.39): NKG96_RS12885 (WP_254535373.1, 293 aa)
- ThrC, Threonine synthase (COG0498; EC 4.2.3.1): NKG96_RS01745 (WP_254536745.1, 356 aa), NKG96_RS06430 (WP_254537676.1, 390 aa), NKG96_RS10835 (WP_254534948.1, 399 aa), NKG96_RS15885 (WP_254536149.1, 450 aa)
Not found in this genome: SrkA (COG2334)
